Transport in Rhodanobacter denitrificans 2APBS1
Subsystem of EMBL GEMs Rhodanobacter denitrificans 2APBS1, a genome-scale metabolic model of Rhodanobacter denitrificans 2APBS1. It holds 48 reactions and 30 genes.
The model file names no subsystems; reactions are grouped by the subsystem or pathway that their identifiers have in BiGG, VMH, KEGG or MetaCyc, so a group may be only a fragment of its pathway.

1. 2 Phosphoglycolate transport inout via proton symport
   H+ [extracellular space] + 2-Phosphoglycolate [extracellular space] <-> 2-Phosphoglycolate [cytosol] + H+ [cytosol]

2. Adenosine transport in via proton symport
   Adenosine [extracellular space] + H+ [extracellular space] -> Adenosine [cytosol] + H+ [cytosol]
   Genes: WP_015448715.1

3. L aspartate reversible transport via proton symport
   L-Aspartate [extracellular space] + H+ [extracellular space] <-> L-Aspartate [cytosol] + H+ [cytosol]
   Genes: LRK52_RS07750

4. Calcium efflux  via ABC system, EC 3.6.3, 3.6.3.8
   ATP [cytosol] + Calcium [cytosol] + H2O [cytosol] -> ADP [cytosol] + H+ [cytosol] + Phosphate [cytosol] + Calcium [extracellular space]
   Genes: WP_015448337.1

5. Cadmium transport out via ABC system, EC 3.6.3.46
   ATP [cytosol] + Cadmium [cytosol] + H2O [cytosol] -> ADP [cytosol] + H+ [cytosol] + Phosphate [cytosol] + Cadmium [extracellular space]
   Genes: LRK52_RS09115

6. Cadminum transport out via antiport
   Cadmium [cytosol] + H+ [extracellular space] + Potassium [extracellular space] -> H+ [cytosol] + Potassium [cytosol] + Cadmium [extracellular space]
   Genes: WP_015447622.1

7. Choline transport via ABC system
   ATP [cytosol] + H2O [cytosol] + Choline [extracellular space] -> ADP [cytosol] + Choline [cytosol] + H+ [cytosol] + Phosphate [cytosol]
   Genes: WP_015447905.1 and WP_015448119.1

8. Citrate transport in via Ni complex
   Citrate [extracellular space] + H+ [extracellular space] + Nickel [extracellular space] -> Citrate [cytosol] + H+ [cytosol] + Nickel [cytosol]

9. Cobalt (Co+2) transport via diffusion (extracellular to cytoplasm)
   Co2+ [cytosol] <-> Co2+ [extracellular space]
   Genes: WP_027484451.1

10. L-carnitine transport via ABC system
   ATP [cytosol] + H2O [cytosol] + L-Carnitine [extracellular space] -> ADP [cytosol] + L-Carnitine [cytosol] + H+ [cytosol] + Phosphate [cytosol]
   Genes: WP_015447905.1 and WP_015448119.1

11. Copper export via ATPase, EC 3.6.3.4
   ATP [cytosol] + Cu2+ [cytosol] + H2O [cytosol] -> ADP [cytosol] + H+ [cytosol] + Phosphate [cytosol] + Cu2+ [extracellular space]
   Genes: WP_015447381.1 or LRK52_RS09065

12. Cytidine transport in via proton symport
   Cytidine [extracellular space] + H+ [extracellular space] -> Cytidine [cytosol] + H+ [cytosol]
   Genes: WP_015448715.1

13. D-alanine transport via proton symport
   D-Alanine [extracellular space] + H+ [extracellular space] <-> D-Alanine [cytosol] + H+ [cytosol]
   Genes: WP_015448129.1

14. Dextrin transport in via proton symport
   H+ [extracellular space] + Dextrin [extracellular space] -> H+ [cytosol] + Dextrin [cytosol]

15. D-serine transport via proton symport
   H+ [extracellular space] + D-Serine [extracellular space] <-> H+ [cytosol] + D-Serine [cytosol]
   Genes: WP_015448129.1

16. Iron (II) transport via ABC system
   ATP [cytosol] + H2O [cytosol] + Fe2+ [extracellular space] -> ADP [cytosol] + Fe2+ [cytosol] + H+ [cytosol] + Phosphate [cytosol]
   Genes: WP_050980846.1

17. Iron (III) transport via ABC system, EC 3.6.3.30
   ATP [cytosol] + H2O [cytosol] + Fe3+ [extracellular space] -> ADP [cytosol] + Fe3+ [cytosol] + H+ [cytosol] + Phosphate [cytosol]
   Genes: WP_050980846.1

18. Iron  III  dicitrate transport via ABC system
   ATP [cytosol] + H2O [cytosol] + 2 Citrate [extracellular space] + Fe3+ [extracellular space] -> ADP [cytosol] + 2 Citrate [cytosol] + Fe3+ [cytosol] + H+ [cytosol] + Phosphate [cytosol]
   Genes: WP_015446881.1

19. D-fructose transport in via proton symport (periplasm)
   D-Fructose [periplasm] + H+ [periplasm] -> D-Fructose [cytosol] + H+ [cytosol]
   Genes: LRK52_RS13715

20. D galactose transport in via proton symport
   D-Galactose [extracellular space] + H+ [extracellular space] -> D-Galactose [cytosol] + H+ [cytosol]
   Genes: WP_007507375.1

21. L glutamate transport via proton symport  reversible
   L-Glutamate [extracellular space] + H+ [extracellular space] <-> L-Glutamate [cytosol] + H+ [cytosol]
   Genes: LRK52_RS07750

22. Na+/glutamate symport
   L-Glutamate [extracellular space] + Sodium [extracellular space] -> L-Glutamate [cytosol] + Sodium [cytosol]
   Genes: LRK52_RS07750

23. Glycine betaine transport via proton symport, reversible
   Glycine betaine [extracellular space] + H+ [extracellular space] <-> Glycine betaine [cytosol] + H+ [cytosol]

24. Hexadecanoate transport via proton symport
   H+ [extracellular space] + Hexadecanoate (n-C16:0) [extracellular space] -> H+ [cytosol] + Hexadecanoate (n-C16:0) [cytosol]
   Genes: WP_015446554.1

25. Hexadecanoate transport via proton symport
   H+ [periplasm] + Hexadecanoate (n-C16:0) [periplasm] -> H+ [cytosol] + Hexadecanoate (n-C16:0) [cytosol]
   Genes: WP_015446554.1 or LRK52_RS09330

26. Inosine transport in via proton symport
   H+ [extracellular space] + Inosine [extracellular space] -> H+ [cytosol] + Inosine [cytosol]
   Genes: WP_015448715.1

27. MALTHPabc
   ATP [cytosol] + H2O [cytosol] + Maltoheptaose [extracellular space] -> ADP [cytosol] + H+ [cytosol] + Maltoheptaose [cytosol] + Phosphate [cytosol]

28. Melibiose transport via ABC system (import)
   ATP [cytosol] + H2O [cytosol] + Melibiose [extracellular space] -> ADP [cytosol] + H+ [cytosol] + Melibiose [cytosol] + Phosphate [cytosol]

29. L-methionine transport via ABC system
   ATP [cytosol] + H2O [cytosol] + L-Methionine [extracellular space] -> ADP [cytosol] + H+ [cytosol] + L-Methionine [cytosol] + Phosphate [cytosol]
   Genes: LRK52_RS11990 and LRK52_RS11995 and LRK52_RS12000

30. L methionine S oxide transport via ABC system
   ATP [cytosol] + H2O [cytosol] + L Methionine S oxide [extracellular space] -> ADP [cytosol] + H+ [cytosol] + Phosphate [cytosol] + L Methionine S oxide [cytosol]
   Genes: LRK52_RS11990 and LRK52_RS11995 and LRK52_RS12000

31. L methionine R oxide transport via ABC system
   ATP [cytosol] + H2O [cytosol] + L methionine R oxide [extracellular space] -> ADP [cytosol] + H+ [cytosol] + Phosphate [cytosol] + L methionine R oxide [cytosol]
   Genes: LRK52_RS11990 and LRK52_RS11995 and LRK52_RS12000

32. Magnesium transport via ABC system, EC 3.6.3.2
   ATP [cytosol] + H2O [cytosol] + Magnesium [extracellular space] -> ADP [cytosol] + H+ [cytosol] + Magnesium [cytosol] + Phosphate [cytosol]
   Genes: WP_015446786.1

33. Magnesium transport in/out via permease (no H+)
   Magnesium [extracellular space] -> Magnesium [cytosol]
   Genes: mgtE or WP_027484451.1

34. Manganese transport in via proton symport
   H+ [extracellular space] + Mn2+ [extracellular space] -> H+ [cytosol] + Mn2+ [cytosol]
   Genes: WP_007508163.1

35. Octadecanoate transport via proton symport
   H+ [extracellular space] + Octadecanoate (n-C18:0) [extracellular space] -> H+ [cytosol] + Octadecanoate (n-C18:0) [cytosol]
   Genes: WP_015446554.1

36. Octadecanoate transport via proton symport
   H+ [periplasm] + Octadecanoate (n-C18:0) [periplasm] -> H+ [cytosol] + Octadecanoate (n-C18:0) [cytosol]
   Genes: WP_041676811.1

37. Octadecenoate transport via proton symport
   H+ [periplasm] + Octadecenoate (n-C18:1) [periplasm] -> H+ [cytosol] + Octadecenoate (n-C18:1) [cytosol]
   Genes: WP_041676811.1

38. Phosphate transport via ABC system, EC 3.6.3.27
   ATP [cytosol] + H2O [cytosol] + Phosphate [extracellular space] -> ADP [cytosol] + H+ [cytosol] + 2 Phosphate [cytosol]
   Genes: pstC and pstA and pstB and WP_015447508.1

39. L-proline transport via ABC system
   ATP [cytosol] + H2O [cytosol] + L-Proline [extracellular space] -> ADP [cytosol] + H+ [cytosol] + Phosphate [cytosol] + L-Proline [cytosol]
   Genes: WP_015447905.1 and WP_015448119.1

40. SKMt2
   H+ [extracellular space] + Shikimate [extracellular space] <-> H+ [cytosol] + Shikimate [cytosol]
   Genes: LRK52_RS00080

41. Sulfur diffusion
   Sulfur [extracellular space] <-> Sulfur [cytosol]
   Genes: none (spontaneous)

42. Thymidine transport in via proton symport
   H+ [extracellular space] + Thymidine [extracellular space] -> H+ [cytosol] + Thymidine [cytosol]
   Genes: WP_015448715.1

43. Trehalose transport via PEP:Pyr PTS, EC 2.7.1.69
   Phosphoenolpyruvate [cytosol] + Trehalose [extracellular space] -> Pyruvate [cytosol] + Alpha,alpha'-Trehalose 6-phosphate [cytosol]

44. Tetradecanoate transport via proton symport
   H+ [extracellular space] + Tetradecanoate (n-C14:0) [extracellular space] -> H+ [cytosol] + Tetradecanoate (n-C14:0) [cytosol]
   Genes: WP_015446554.1

45. Citrate transport in via Zn complex
   Citrate [extracellular space] + H+ [extracellular space] + Zinc [extracellular space] -> Citrate [cytosol] + H+ [cytosol] + Zinc [cytosol]

46. Zinc transport out via antiport
   Zinc [cytosol] + H+ [extracellular space] + Potassium [extracellular space] -> H+ [cytosol] + Potassium [cytosol] + Zinc [extracellular space]
   Genes: WP_015447622.1

47. Nitrite transport in via proton symport, reversible
   H+ [extracellular space] + Nitrite [extracellular space] <-> H+ [cytosol] + Nitrite [cytosol]
   Genes: WP_015448430.1

48. Nitrate transport in via nitrite antiport
   Nitrite [cytosol] + Nitrate [extracellular space] -> Nitrate [cytosol] + Nitrite [extracellular space]
   Genes: WP_015448430.1